EMBL GEMs Cylindrospermopsis raciborskii CS 505 CS505: genome-scale metabolic model of Cylindrospermopsis raciborskii CS 505 CS505
Built automatically with CarveMe from the RefSeq genome (Machado et al. 2018, PMID 30192979).

The model has 1135 reactions, 888 metabolites and 614 genes. Metabolites by compartment: cytosol 676, periplasm 130, extracellular space 82.
The model file names no subsystems; reactions are grouped by the subsystem or pathway that their identifiers have in BiGG, VMH, KEGG or MetaCyc, so a group may be only a fragment of its pathway.

Subsystems (reactions, genes):
- Cofactor and Prosthetic Group Biosynthesis: 111, 91
- Cell Envelope Biosynthesis: 102, 37
- Exchange and demand reactions: 87, 0
- Transport, Inner Membrane: 77, 37
- Glycerophospholipid metabolism: 75, 12
- Nucleotide Salvage Pathway: 57, 26
- Alternate Carbon Metabolism: 42, 40
- Transport: 41, 46
- Transport, Outer Membrane Porin: 37, 1
- Murein Recycling: 30, 19
- Arginine and proline metabolism: 30, 24
- Membrane Lipid Metabolism: 28, 9
- Inorganic Ion Transport and Metabolism: 23, 27
- Glycolysis / Gluconeogenesis: 23, 32
- Purine and Pyrimidine Biosynthesis: 22, 23
- Tyrosine, Tryptophan, and Phenylalanine Metabolism: 18, 27
- Valine, leucine, and isoleucine metabolism: 16, 13
- Transport, extracellular: 15, 5
- Methionine Metabolism: 15, 9
- Murein Biosynthesis: 12, 5
- Folate Metabolism: 12, 12
- Oxidative Phosphorylation: 12, 32
- Pentose phosphate pathway: 12, 11
- Cysteine Metabolism: 11, 18
- Reactions with no subsystem: 11, 10
- Threonine and Lysine Metabolism: 11, 12
- Pyruvate metabolism: 10, 6
- Histidine metabolism: 10, 11
- Aromatic Compound degradation: 9, 1
- Nitrogen metabolism: 9, 12
- 4 hydroxyphenylacetate catabolism: 7, 2
- Citric Acid Cycle: 7, 5
- Alanine and Aspartate Metabolism: 7, 9
- Amino acids and related molecules: 7, 4
- Transport, Outer Membrane: 6, 1
- Phosphate and sulfur: 6, 1
- Aromatic Compounds Degradation, B Ketoadipate pathway: 5, 1
- Glycine and Serine Metabolism: 5, 4
- Glyoxylate and dicarboxylate metabolism: 5, 6
- Methylglyoxal Metabolism: 4, 6
- Anaplerotic Reactions: 4, 4
- NAD Metabolism: 4, 2
- Riboflavin metabolism: 3, 3
- Glycerolipid metabolism: 3, 2
- Other Amino Acid Metabolism: 3, 3
- Vitamins and Cofactor Biosynthesis: 3, 3
- Membrane bioenergetics: 3, 3
- Terpenoid backbone biosynthesis: 3, 2
- Fructose and mannose metabolism: 3, 5
- Galactose metabolism: 3, 0
- Amino Acid Metabolism: 3, 3
- Carbohydrates and related molecules: 2, 0
- Glycine, serine and threonine metabolism: 2, 1
- Alternate Carbon and Nitrogen source, Amines and Polyamines Metabolism: 2, 2
- Nucleotide Metabolism: 2, 2
- cyanophycin metabolism: 2, 2
- Pyrimidine metabolism: 2, 2
- Purine metabolism: 2, 1
- Polyprenyl Metabolism: 2, 1
- Fatty Acid Metabolism: 2, 0
- Glutamate metabolism: 2, 2
- Glyoxylate Metabolism: 2, 4
- Central Metabolism: 2, 4
- Photosynthesis: 2, 4
- Biomass and maintenance functions: 2, 3
- Gluconeogenesis: 2, 2
- Respiration: 2, 2
- Pentose and glucuronate interconversions: 2, 0
- Glycogen and sucrose metabolism: 2, 2
- Nucleotides and nucleic acids: 1, 0
- Thiamine metabolism: 1, 1
- IMP Biosynthesis: 1, 2
- Stickland Reaction: 1, 0
- Urea cycle/amino group metabolism: 1, 1
- Putative Transporters: 1, 0
- Folate biosynthesis: 1, 1
- Sulfur metabolism: 1, 1
- Energy Metabolism: 1, 0
- Membrane Metabolism: 1, 0
- Hydrogen production: 1, 5
- Butanoate metabolism: 1, 2
- Tyrosine metabolism: 1, 1
- Glycine, serine, alanine, and threonine metabolism: 1, 1
- Channel-type facilitator: 1, 1
- Anaplerotic Pathway: 1, 0
- Starch and sucrose metabolism: 1, 1
- Inositol phosphate metabolism: 1, 1
- Inositol Metabolism: 1, 0
- Nitrite metabolism: 1, 1
- Glutathione metabolism: 1, 2
- Photorespiration/Glyoxylate Degredation: 1, 1
- TCA cycle: 1, 2
- Calvin cycle/Pentose phosphate pathway: 1, 1
- Vitamin B6 metabolism: 1, 2
- Pyridoxine Metabolism: 1, 1
- Alternate Carbon source: 1, 0
- Carbon fixation: 1, 2
- Nucleotides: 1, 1
- Secondary transporters: 1, 0
- Alanine, aspartate and glutamate metabolism: 1, 0
- Sulfur Cysteine and methionine metabolism: 1, 1
- Cofactor and Prosthetic Group Metabolism: 1, 2
- Tryptophan metabolism: 1, 1
- Aminosugar metabolism: 1, 1
- UREA CYCLE: 1, 7
- Transport, ABC system: 1, 5

Biomass reaction Biomass reaction: 0.000215957 10-Formyltetrahydrofolate + 0.497466 L-Alanine + 0.000215957 S-Adenosyl-L-methionine + 0.286451 L-Arginine + 0.233442 L-Asparagine + 0.233442 L-Aspartate + 52.4155 ATP + 0.00504062 Calcium + 0.00504062 Chloride + 0.000557809 Coenzyme A + 9.68419e-05 Co2+ + 0.129292 CTP + 0.000686609 Cu2+ + 0.0886878 L-Cysteine + 0.0253397 DATP + 0.0261638 DCTP + 0.0261638 DGTP + 0.0253397 DTTP + 0.000215957 Flavin adenine dinucleotide oxidized + 0.00650293 Fe2+ + 0.00756142 Fe3+ + 0.254849 L-Glutamine + 0.254849 L-Glutamate + 0.59329 Glycine + 0.208303 GTP + 47.0666 H2O + 0.0917461 L-Histidine + 0.281354 L-Isoleucine + 0.189029 Potassium + 0.436303 L-Leucine + 0.332324 L-Lysine + 0.148832 L-Methionine + 0.00840103 Magnesium + 0.000215957 5,10-Methylenetetrahydrofolate + 0.000669178 Mn2+ + 9.68419e-05 Menaquinol 8 + 0.00177318 Nicotinamide adenine dinucleotide + 0.000432883 Nicotinamide adenine dinucleotide phosphate + 0.179414 L-Phenylalanine + 0.214074 L-Proline + 0.000215957 Pyridoxal 5'-phosphate + 0.000215957 Riboflavin + 0.208977 L-Serine + 0.004201 Sulfate + 0.000215957 5,6,7,8-Tetrahydrofolate + 0.000215957 Thiamine diphosphate + 0.245675 L-Threonine + 0.0550478 L-Tryptophan + 0.133541 L-Tyrosine + 0.0968419 Undecaprenyl-diphospho-N-acetylmuramoyl-(N-acetylglucosamine)-L-ala-D-glu-meso-2,6-diaminopimeloyl-D-ala-D-ala + 0.139553 UTP + 0.409798 L-Valine + 0.000330231 Zinc => 52.2462 ADP + 52.2462 H+ + 52.242 Phosphate + 0.749462 Diphosphate